# DNA damage response > DNA repair polymerase activities

Organism: Chlamydomonas reinhardtii
Source: MapMan bin assignment (PLAZA 5.0)

DNA damage response > DNA repair polymerase activities > DNA polymerase eta (POLH) (3):
- CHLRE_03g148050v5 (uncharacterized protein)
- CHLRE_12g524150v5 (uncharacterized protein)
- CHLRE_07g338602v5 (uncharacterized protein)

DNA damage response > DNA repair polymerase activities > DNA polymerase theta (TEB) (1):
- CHLRE_16g664301v5 (uncharacterized protein)

DNA damage response > DNA repair polymerase activities > DNA polymerase kappa (POLK) (1):
CHLRE_02g079850v5

DNA damage response > DNA repair polymerase activities > DNA polymerase lambda (POLL) (1):
- CHLRE_17g716101v5 (uncharacterized protein)

DNA damage response > DNA repair polymerase activities > DNA polymerase (REV1) (1):
- CHLRE_12g550800v5 (uncharacterized protein)

DNA damage response > DNA repair polymerase activities > DNA polymerase zeta heterodimer (2):
CHLRE_09g387400v5 CHLRE_13g575333v5

Identifier: 14.2
Parent bin: DNA damage response
Child terms with annotated genes: DNA damage response > DNA repair polymerase activities > DNA polymerase eta (POLH) (3); DNA damage response > DNA repair polymerase activities > DNA polymerase theta (TEB) (1); DNA damage response > DNA repair polymerase activities > DNA polymerase kappa (POLK) (1); DNA damage response > DNA repair polymerase activities > DNA polymerase lambda (POLL) (1); DNA damage response > DNA repair polymerase activities > DNA polymerase (REV1) (1); DNA damage response > DNA repair polymerase activities > DNA polymerase zeta heterodimer (2)
